Purine nucleoside salvage in Pedococcus badiiscoriae

Class: Purine metabolism. Proteins placed by automatic annotation (unreviewed entries).

Member: purine-nucleoside phosphorylase (EC 2.4.2.1). Genes: BJ986_001802 (A0A852WM55)
  a purine D-ribonucleoside + phosphate = a purine nucleobase + alpha-D-ribose 1-phosphate [RHEA:19805]
Member: purine-nucleoside phosphorylase (EC 2.4.2.1). Genes: BJ986_002079 (A0A852WQU5)
  a purine 2'-deoxy-D-ribonucleoside + phosphate = a purine nucleobase + 2-deoxy-alpha-D-ribose 1-phosphate [RHEA:36431]
